One subsystem of Cricetulus griseus_GCF_000223135.1.seed (wupeng1998/PEAR), a genome-scale metabolic model of Cricetulus griseus: 11 reactions and 33 genes.
The model file names no subsystems; reactions are grouped by the subsystem or pathway that their identifiers have in BiGG, VMH, KEGG or MetaCyc, so a group may be only a fragment of its pathway.

1. ATP:(R)-glycerate 2-phosphotransferase, EC 2.7.1.-, 2.7.1.165, 2.7.1.31
   ATP + Glycerate -> ADP + H+ + 2-Phospho-D-glycerate  (cytosol)
   Genes: XP_003497682.1

2. 6-Phospho-D-glucono-1,5-lactone lactonohydrolase, EC 3.1.1.31
   H2O + 6-phospho-D-glucono-1-5-lactone -> H+ + 6-Phospho-D-gluconate  (cytosol)
   Genes: XP_007649775.1 or XP_027284250.2 or XP_035317446.1

3. 6-Phospho-D-gluconate:NADP+ 2-oxidoreductase (decarboxylating), EC 1.1.1.351, 1.1.1.44
   NADP + 6-Phospho-D-gluconate -> NADPH + CO2 + D-Ribulose5-phosphate  (cytosol)
   Genes: XP_003514309.1

4. D-ribose-5-phosphate aldose-ketose-isomerase, EC 5.3.1.6
   ribose-5-phosphate <-> D-Ribulose5-phosphate  (cytosol)
   Genes: XP_007642633.2 or XP_027298361.1

5. D-Ribulose-5-phosphate 3-epimerase, EC 5.1.3.1
   D-Ribulose5-phosphate <-> D-Xylulose5-phosphate  (cytosol)
   Genes: XP_003499334.1 or XP_007638261.1 or XP_007638260.1 or XP_035308377.1

6. Sedoheptulose-7-phosphate:D-glyceraldehyde-3-phosphate glycolaldehyde transferase, EC 2.2.1.1
   Glyceraldehyde3-phosphate + Sedoheptulose7-phosphate <-> ribose-5-phosphate + D-Xylulose5-phosphate  (cytosol)
   Genes: XP_003496163.1 or XP_003504060.2

7. ATP:D-ribose-5-phosphate diphosphotransferase, EC 2.7.6.1
   ATP + ribose-5-phosphate <-> AMP + H+ + PRPP  (cytosol)
   Genes: XP_003502030.1 or XP_035292400.1 or XP_003511849.1 or XP_007645561.2 or XP_016835822.1 or XP_016835823.1 or XP_027298067.1 or XP_016834503.1 or XP_016833277.2 or XP_016835824.1 or XP_016833507.1

8. 2-deoxy-D-ribose-5-phosphate acetaldehyde-lyase (D-glyceraldehyde-3-phosphate-forming), EC 4.1.2.4
   deoxyribose-5-phosphate <-> Acetaldehyde + Glyceraldehyde3-phosphate  (cytosol)
   Genes: XP_035310776.1 or XP_035310775.1 or XP_003500958.1 or XP_035310777.1

9. sedoheptulose-7-phosphate:D-glyceraldehyde-3-phosphate glyceronetransferase, EC 2.2.1.2
   Glyceraldehyde3-phosphate + Sedoheptulose7-phosphate <-> D-fructose-6-phosphate + D-Erythrose4-phosphate  (cytosol)
   Genes: XP_035294145.1 or NP_001233704.1

10. D-Glucono-1,5-lactone lactonohydrolase, EC 3.1.1.17
   H2O + Gluconolactone -> H+ + GLCN  (cytosol)
   Genes: XP_035306388.1 or XP_035306386.1

11. ATP:D-Gluconate 6-phosphotransferase, EC 2.7.1.12
   ATP + GLCN -> ADP + H+ + 6-Phospho-D-gluconate  (cytosol)
   Genes: XP_016819603.1

Genes: XP_007642633.2, XP_027298361.1, XP_003499334.1, XP_007638261.1, XP_007638260.1, XP_035308377.1, XP_003497682.1, XP_007649775.1, XP_027284250.2, XP_035317446.1, XP_035294145.1, NP_001233704.1, XP_035310776.1, XP_035310775.1, XP_003500958.1, XP_035310777.1, XP_003502030.1, XP_035292400.1, XP_003511849.1, XP_007645561.2, XP_016835822.1, XP_016835823.1, XP_027298067.1, XP_016834503.1, XP_016833277.2, XP_016835824.1, XP_016833507.1, XP_003514309.1, XP_003496163.1, XP_003504060.2, XP_016819603.1, XP_035306388.1, XP_035306386.1

Subsystem: Pentose phosphate pathway